RNA processing > organelle machinery > pre-mRNA splicing > plastidial RNA splicing > splicing factor (CFM2)
Trifolium pratense, MapMan bin assignment (PLAZA 5.0)

Identifier: 16.11.4.1.2
Parent bin: RNA processing > organelle machinery > pre-mRNA splicing > plastidial RNA splicing

Genes assigned to this bin (1):
- TPR.G31462
